A KEGG organism pathway
Organism: Coffea arabica (coffee) (Eukaryotes > Plants > Eudicots > Madder family)
Derived from the reference map by orthology, which does not show that the pathway is active here.
Only part of this genome's gene assignments is listed here.

Interactions and regulation (reference wiring, genes placed by orthology)
* Key: -> activation, -| inhibition, => induced expression, =| repressed expression, --- binding, -+- dissociation, ..> indirect effect, -/- lost interaction, ... state change.
* 113701333 [RAB7A]/113731298 [RAB7A] --- 113714324 [TUBB]/113725023 [TUBB]

Genes
* 113716578: putative 1-phosphatidylinositol-3-phosphate 5-kinase FAB1C isoform X1 [K00921; EC 2.7.1.150]
* 113732228: cathepsin B-like protease 3 [K01363; EC 3.4.22.1]
* 113712097: dynamin-2A [K01528; EC 3.6.5.5]
* 140015566: dynamin-2A-like [K01528; EC 3.6.5.5]
* 113707736: V-type proton ATPase subunit B2 [K02147]
* 113688312: V-type proton ATPase subunit C [K02148]
* 113690896: V-type proton ATPase subunit C-like [K02148]
* 113711798: V-type proton ATPase subunit G [K02152]
* 113688792: V-type proton ATPase subunit e1 [K02153]
* 113701916: V-type proton ATPase 16 kDa proteolipid subunit [K02155]
* 113714886: V-type proton ATPase 16 kDa proteolipid subunit [K02155]
* 113714324: tubulin beta-1 chain [K07375]
* 113725023: tubulin beta-1 chain [K07375]
* 113700343: ras-related protein RHN1 [K07887]
* 113709103: ras-related protein RABF2b [K07887]
* 113739606: ras-related protein RHN1-like [K07887]
* 113742641: ras-related protein RHN1 [K07887]
* 113701333: ras-related protein Rab7 isoform X1 [K07897; EC 3.6.5.2]
* 113731298: ras-related protein RABG3f isoform X1 [K07897; EC 3.6.5.2]
* 113732949: calreticulin-like [K08057]
* 140035461: beclin-1-like protein isoform X1 [K08334]
* 140004083: ubiquitin-like modifier-activating enzyme atg7 isoform X1 [K08337]
* 113688169: autophagy-related protein 8C-like [K08341]
* 113690512: autophagy-related protein 8C-like [K08341]
* 113703939: autophagy-related protein 8f [K08341]
* 113709115: autophagy-related protein 8C [K08341]
* 113709106: cysteine protease ATG4-like [K08342; EC 3.4.22.-]
* 113730657: vesicle-associated membrane protein 727 [K08515]
* 113728477: 25.3 kDa vesicle transport protein SEC22-1-like [K08517]
* 113691610: vacuolar protein sorting-associated protein 9A [K20131]
* 113730782: vacuolar protein-sorting-associated protein 33 homolog isoform X1 [K20182]
* 113734460: vacuolar protein sorting 38-like isoform X1 [K21249]
* 113736551: vacuolar protein sorting 38 isoform X1 [K21249]
* 113733792: voltage-gated hydrogen channel 1 [K22644]

Name of this pathway: Phagosome - Coffea arabica (coffee)
KEGG pathway carb04145
Class: Cellular Processes > Transport and catabolism
